Type II secretion/Type IV pili in Ligilactobacillus salivarius

Genome GCF_900094615.1 (Bacilli); 4 of 27 orthologous groups present.

- GspE, Type II secretion system/type IV pilus assembly ATPase GspE/PulE/PilB (COG2804): BQ1177_RS06530 (WP_011475745.1, 327 aa)
- GspF, Type II secretion system/type IV pilus membrane platform protein GspF/PulF/PilC (COG1459): BQ1177_RS06535 (WP_011475746.1, 357 aa)
- GspO, Type II secretion system/type IV prepilin peptidase GspO/PulO/PilD (COG1989): BQ1177_RS05320 (WP_003703809.1, 238 aa)
- GspO, Type II secretion system/type IV prepilin peptidase GspO/PulO/PilD (COG2165): BQ1177_RS06545 (WP_034983072.1, 146 aa), BQ1177_RS06555 (WP_047035349.1, 154 aa)
Not found in this genome: EpsS (COG6003), FimT (COG4970), GspC (COG3031), GspD (COG1450), GspL (COG4972), GspM (COG3166), GspN (COG6001), GspS (COG6002), ComE (COG4796), PulJ (COG4795), PilO (COG3167), FimV (COG3170), PilA (COG4969), PilE (COG4968), PilF (COG3063), PilJ (COG6004), PilT (COG2805), PilV (COG4967), PilW (COG4966), PilX (COG4726), PilY1 (COG3419), PilX2 (COG6006), PilY2 (COG6005)
